MapMan bin: Protein modification > glycosylation > N-linked glycosylation > complex N-glycan maturation > class-II glucosidase II heterodimer
Species: Physcomitrium patens
Database: MapMan bin assignment (PLAZA 5.0)
Identifier: 18.1.1.6.2
Parent bin: Protein modification > glycosylation > N-linked glycosylation > complex N-glycan maturation
Child terms with annotated genes: Protein modification > glycosylation > N-linked glycosylation > complex N-glycan maturation > class-II glucosidase II heterodimer > subunit alpha (1); Protein modification > glycosylation > N-linked glycosylation > complex N-glycan maturation > class-II glucosidase II heterodimer > subunit beta (1)

Protein modification > glycosylation > N-linked glycosylation > complex N-glycan maturation > class-II glucosidase II heterodimer > subunit alpha (1):
LOC112296109

Protein modification > glycosylation > N-linked glycosylation > complex N-glycan maturation > class-II glucosidase II heterodimer > subunit beta (1):
LOC112275256
